5-phospho-alpha-D-ribose 1-diphosphate biosynthesis in Haloterrigena turkmenica DSM 5511

Class: Metabolic intermediate biosynthesis. Proteins placed by automatic annotation (unreviewed entries).

Sub-pathway: 5-phospho-alpha-D-ribose 1-diphosphate from D-ribose 5-phosphate (route I)
Step 1 of 1: ribose-phosphate diphosphokinase (EC 2.7.6.1). Genes: prs (Htur_0087, D2RTE5)
  D-ribose 5-phosphate + ATP = 5-phospho-alpha-D-ribose 1-diphosphate + AMP + H(+) [RHEA:15609]
